Organism: Pisum sativum
Source: MapMan bin assignment (PLAZA 5.0)

Genes assigned to this bin (2):
- Psat0s4054g0040
- Psat6g007360

MapMan bin: Cell wall organisation > cell wall proteins > hydroxyproline-rich glycoprotein activities > extensin activities > extensin glycosylation > extensin beta-1,2-arabinosyltransferase
Identifier: 21.4.1.3.3.2
Parent bin: Cell wall organisation > cell wall proteins > hydroxyproline-rich glycoprotein activities > extensin activities > extensin glycosylation
